Regulon: TRIUR3_31165 targets
Species: Triticum urartu
Database: PlantRegMap
Method: promoter scan with the factor's binding motif, no further support

Genes with the motif in their promoter (511):
TRIUR3_20772, EPlTURG00000002203, TRIUR3_30474, TRIUR3_30613, TRIUR3_24951, TRIUR3_09867, EPlTURG00000002620, TRIUR3_04364, TRIUR3_07178, TRIUR3_18559, TRIUR3_00080, TRIUR3_00277, TRIUR3_04218, TRIUR3_19679, TRIUR3_16579, TRIUR3_26791, TRIUR3_13629, TRIUR3_17884, TRIUR3_03778, TRIUR3_32769, TRIUR3_31055, TRIUR3_20368, TRIUR3_05977, TRIUR3_11351, TRIUR3_14146,
TRIUR3_04425, TRIUR3_00570, TRIUR3_15327, TRIUR3_32261, TRIUR3_27566, TRIUR3_15659, TRIUR3_11861, TRIUR3_12098, TRIUR3_31423, TRIUR3_20020, TRIUR3_30862, TRIUR3_26701, TRIUR3_27442, TRIUR3_01040, EPlTURG00000002225, TRIUR3_12963, TRIUR3_04678, TRIUR3_07474, EPlTURG00000002388, TRIUR3_34989, TRIUR3_11160, TRIUR3_17926, TRIUR3_29041, TRIUR3_08090, TRIUR3_23285,
EPlTURG00000000363, TRIUR3_29770, TRIUR3_32393, EPlTURG00000001320, TRIUR3_09392, TRIUR3_33258, TRIUR3_24476, TRIUR3_26449, TRIUR3_13920, EPlTURG00000001918, TRIUR3_01273, TRIUR3_32400, EPlTURG00000002165, TRIUR3_16027, TRIUR3_17265, TRIUR3_23842, TRIUR3_03044, TRIUR3_33341, TRIUR3_00881, TRIUR3_05773, EPlTURG00000001511, TRIUR3_16282, TRIUR3_33167, TRIUR3_09144, TRIUR3_11722,
EPlTURG00000000167, TRIUR3_33007, TRIUR3_34739, EPlTURG00000001946, TRIUR3_19492, TRIUR3_10279, TRIUR3_19241, TRIUR3_31988, TRIUR3_12630, TRIUR3_29033, TRIUR3_19706, TRIUR3_25473, TRIUR3_28777, TRIUR3_31834, TRIUR3_14705, TRIUR3_12248, TRIUR3_18169, TRIUR3_32729, EPlTURG00000002584, TRIUR3_09600, TRIUR3_18646, TRIUR3_05456, TRIUR3_26847, TRIUR3_24957, TRIUR3_07662,
TRIUR3_15572, TRIUR3_07916, TRIUR3_12691, TRIUR3_12892, TRIUR3_14857, TRIUR3_00553, TRIUR3_32840, TRIUR3_07125, TRIUR3_33163, TRIUR3_00571, TRIUR3_34256, TRIUR3_27787, TRIUR3_27429, TRIUR3_01670, TRIUR3_21054, TRIUR3_08209, EPlTURG00000000577, TRIUR3_20476, TRIUR3_23773, TRIUR3_09822, TRIUR3_04756, TRIUR3_18641, TRIUR3_23590, TRIUR3_03322, TRIUR3_30828,
TRIUR3_04321, EPlTURG00000002243, TRIUR3_06245, TRIUR3_22508, TRIUR3_09762, TRIUR3_00057, TRIUR3_11357, TRIUR3_13493, TRIUR3_21047, TRIUR3_34889, TRIUR3_34145, TRIUR3_33350, TRIUR3_19652, TRIUR3_07587, TRIUR3_12299, TRIUR3_11171, TRIUR3_23287, TRIUR3_12777, TRIUR3_21476, TRIUR3_03513, TRIUR3_28690, TRIUR3_08884, TRIUR3_28186, TRIUR3_21533, TRIUR3_04762,
TRIUR3_11185, TRIUR3_20188, TRIUR3_19951, EPlTURG00000000652, TRIUR3_24838, TRIUR3_00638, TRIUR3_22676, TRIUR3_16967, TRIUR3_00201, TRIUR3_17523, TRIUR3_14789, TRIUR3_21870, TRIUR3_00318, TRIUR3_33397, TRIUR3_25560, TRIUR3_04107, TRIUR3_10183, TRIUR3_21060, TRIUR3_10324, TRIUR3_17741, TRIUR3_33057, TRIUR3_09068, TRIUR3_20598, TRIUR3_32888, TRIUR3_02059,
TRIUR3_30051, TRIUR3_26056, TRIUR3_20471, TRIUR3_31221, TRIUR3_08023, TRIUR3_12165, TRIUR3_15370, TRIUR3_03487, TRIUR3_01798, TRIUR3_26096, TRIUR3_05479, TRIUR3_23994, TRIUR3_34375, TRIUR3_06412, TRIUR3_17451, TRIUR3_34476, TRIUR3_33107, TRIUR3_33001, TRIUR3_33296, TRIUR3_09723, TRIUR3_01955, TRIUR3_33747, TRIUR3_13593, TRIUR3_09182, TRIUR3_03770,
TRIUR3_05958, TRIUR3_16860, TRIUR3_26193, TRIUR3_15180, TRIUR3_22626, TRIUR3_13020, TRIUR3_17445, TRIUR3_05103, TRIUR3_29500, TRIUR3_12397, TRIUR3_17156, TRIUR3_15119, TRIUR3_20746, TRIUR3_13548, TRIUR3_07638, TRIUR3_27849, TRIUR3_20818, TRIUR3_22031, TRIUR3_01086, TRIUR3_31599, TRIUR3_07583, TRIUR3_00501, TRIUR3_17361, TRIUR3_05232, TRIUR3_05652,
TRIUR3_14707, TRIUR3_00657, TRIUR3_19548, TRIUR3_18192, TRIUR3_29229, EPlTURG00000002602, TRIUR3_06010, EPlTURG00000000097, TRIUR3_04907, TRIUR3_14903, TRIUR3_28070, TRIUR3_00782, TRIUR3_14030, TRIUR3_26757, TRIUR3_34013, TRIUR3_01498, TRIUR3_06196, TRIUR3_26832, TRIUR3_27913, TRIUR3_02018, TRIUR3_17195, TRIUR3_22720, TRIUR3_13527, TRIUR3_21743, TRIUR3_16168,
TRIUR3_26147, TRIUR3_05259, TRIUR3_23477, TRIUR3_33886, TRIUR3_09462, TRIUR3_19373, TRIUR3_18555, TRIUR3_15060, TRIUR3_11485, TRIUR3_03059, TRIUR3_00858, TRIUR3_31299, TRIUR3_03148, TRIUR3_19074, TRIUR3_23369, TRIUR3_13387, TRIUR3_18554, TRIUR3_34192, TRIUR3_21675, TRIUR3_13353, TRIUR3_07151, TRIUR3_24530, TRIUR3_11974, TRIUR3_18857, TRIUR3_26684,
TRIUR3_30260, TRIUR3_01193, TRIUR3_00324, TRIUR3_33075, TRIUR3_34914, TRIUR3_34883, TRIUR3_26249, TRIUR3_02023, TRIUR3_00831, TRIUR3_18370, TRIUR3_15186, TRIUR3_35007, TRIUR3_08151, TRIUR3_21561, TRIUR3_28691, TRIUR3_33509, TRIUR3_13080, TRIUR3_19698, TRIUR3_28906, TRIUR3_16412, TRIUR3_21958, TRIUR3_26029, TRIUR3_31663, TRIUR3_27069, EPlTURG00000002564,
EPlTURG00000000843, TRIUR3_34297, TRIUR3_18392, TRIUR3_07954, TRIUR3_23410, TRIUR3_32923, TRIUR3_03166, TRIUR3_18140, TRIUR3_02503, TRIUR3_17832, TRIUR3_04851, TRIUR3_11049, TRIUR3_12443, TRIUR3_18087, TRIUR3_09537, TRIUR3_00798, TRIUR3_21890, TRIUR3_31601, TRIUR3_33031, TRIUR3_22834, TRIUR3_05449, TRIUR3_24622, EPlTURG00000000864, TRIUR3_23808, TRIUR3_28418,
TRIUR3_14698, TRIUR3_12173, TRIUR3_21199, TRIUR3_10960, TRIUR3_04877, TRIUR3_09548, TRIUR3_27452, TRIUR3_10336, TRIUR3_27593, TRIUR3_32837, TRIUR3_22554, TRIUR3_12056, TRIUR3_13218, TRIUR3_12969, TRIUR3_25261, TRIUR3_19216, TRIUR3_12621, TRIUR3_13039, TRIUR3_10439, TRIUR3_35339, TRIUR3_25030, TRIUR3_30232, TRIUR3_27837, TRIUR3_12891, TRIUR3_09665,
TRIUR3_21332, TRIUR3_01661, TRIUR3_27388, TRIUR3_32799, TRIUR3_11041, TRIUR3_01016, TRIUR3_05154, EPlTURG00000002177, TRIUR3_32031, TRIUR3_00321, TRIUR3_16805, TRIUR3_12606, EPlTURG00000001077, TRIUR3_14874, TRIUR3_10061, TRIUR3_02223, TRIUR3_13362, TRIUR3_01344, TRIUR3_11287, TRIUR3_26862, EPlTURG00000002554, TRIUR3_29531, TRIUR3_16447, TRIUR3_06976, TRIUR3_12597,
TRIUR3_06803, TRIUR3_03769, TRIUR3_14391, TRIUR3_09606, TRIUR3_22531, TRIUR3_12916, TRIUR3_22537, TRIUR3_01110, TRIUR3_11731, TRIUR3_17874, EPlTURG00000002266, TRIUR3_31952, TRIUR3_03941, TRIUR3_21281, TRIUR3_28204, TRIUR3_13615, TRIUR3_24363, TRIUR3_07505, TRIUR3_27508, TRIUR3_16422, TRIUR3_28228, TRIUR3_14457, TRIUR3_28098, TRIUR3_11158, TRIUR3_33401,
TRIUR3_05302, TRIUR3_04604, TRIUR3_16866, EPlTURG00000000163, TRIUR3_24596, EPlTURG00000001954, TRIUR3_20159, TRIUR3_08323, TRIUR3_23186, TRIUR3_17103, TRIUR3_06203, TRIUR3_18537, TRIUR3_26284, EPlTURG00000000318, TRIUR3_04098, TRIUR3_21050, TRIUR3_19302, EPlTURG00000000289, TRIUR3_33203, TRIUR3_03602, TRIUR3_16368, TRIUR3_10908, TRIUR3_26943, TRIUR3_30475, EPlTURG00000002093,
TRIUR3_13715, TRIUR3_02220, TRIUR3_21447, TRIUR3_35160, TRIUR3_11694, TRIUR3_32129, TRIUR3_30049, TRIUR3_09691, TRIUR3_30179, EPlTURG00000002452, TRIUR3_21716, TRIUR3_00576, TRIUR3_24354, TRIUR3_31790, TRIUR3_04857, TRIUR3_28172, TRIUR3_35427, TRIUR3_04976, TRIUR3_15912, TRIUR3_22742, TRIUR3_07246, TRIUR3_05724, EPlTURG00000001336, TRIUR3_25647, TRIUR3_22581,
TRIUR3_26866, TRIUR3_09155, TRIUR3_05624, TRIUR3_12911, TRIUR3_17321, TRIUR3_19677, TRIUR3_21799, TRIUR3_22130, TRIUR3_11224, TRIUR3_17425, TRIUR3_24012, EPlTURG00000002400, TRIUR3_03004, TRIUR3_16114, TRIUR3_15498, TRIUR3_30117, TRIUR3_26334, TRIUR3_12152, TRIUR3_12349, TRIUR3_17138, TRIUR3_01807, TRIUR3_24475, TRIUR3_22346, TRIUR3_20235, TRIUR3_05587,
TRIUR3_30328, EPlTURG00000002655, TRIUR3_17354, TRIUR3_24344, TRIUR3_27779, TRIUR3_18954, TRIUR3_25829, TRIUR3_06878, TRIUR3_31155, TRIUR3_12411, TRIUR3_09946, TRIUR3_28542, TRIUR3_35348, TRIUR3_29268, TRIUR3_33078, TRIUR3_12350, TRIUR3_10570, TRIUR3_34217, TRIUR3_06297, TRIUR3_19582, TRIUR3_16200, TRIUR3_25341, TRIUR3_28449, TRIUR3_32794, TRIUR3_11179,
TRIUR3_01149, TRIUR3_07321, TRIUR3_31943, TRIUR3_23141, TRIUR3_02631, EPlTURG00000001182, TRIUR3_22572, EPlTURG00000001715, TRIUR3_19458, TRIUR3_14772, TRIUR3_01893
